Pinene, camphor and geraniol degradation - Chloroflexus aggregans
KEGG pathway cag00907
Organism: Chloroflexus aggregans (Prokaryotes > Bacteria > Chloroflexota > Chloroflexus)
Genes are placed on KEGG's reference pathway by orthology. The organism may not use every step.
Class: Metabolism > Metabolism of terpenoids and polyketides

[Reactions]
- 3-Hydroxy-3-(4-methylpent-3-en-1-yl)glutaryl-CoA => 7-Methyl-3-oxo-6-octenoyl-CoA. 3-Hydroxy-3-(4-methylpent-3-en-1-yl)glutaryl-CoA <=> 7-Methyl-3-oxo-6-octenoyl-CoA + Acetate (R08090, EC 4.1.3.4). Catalysed by hydroxymethylglutaryl-CoA lyase: Cagg_1303.
- 7-Methyl-3-oxo-6-octenoyl-CoA => 5-Methylhex-4-enoyl-CoA. 7-Methyl-3-oxo-6-octenoyl-CoA + CoA <=> 5-Methylhex-4-enoyl-CoA + Acetyl-CoA (R08091, EC 2.3.1.16). Catalysed by acetyl-CoA acyltransferase: Cagg_0348.
- (2E)-5-Methylhexa-2,4-dienoyl-CoA => 3-Hydroxy-5-methylhex-4-enoyl-CoA. (2E)-5-Methylhexa-2,4-dienoyl-CoA + H2O <=> 3-Hydroxy-5-methylhex-4-enoyl-CoA (R08093, EC 4.2.1.17). Catalysed by enoyl-CoA hydratase: Cagg_1174.
- 5-Methyl-3-oxo-4-hexenoyl-CoA => 3-Methylcrotonyl-CoA. 5-Methyl-3-oxo-4-hexenoyl-CoA + CoA <=> 3-Methylcrotonyl-CoA + Acetyl-CoA (R08095, EC 2.3.1.16). Catalysed by acetyl-CoA acyltransferase: Cagg_0348.
- cis-2-Methyl-5-isopropylhexa-2,5-dienoyl-CoA => 3-Hydroxy-2,6-dimethyl-5-methylene-heptanoyl-CoA. cis-2-Methyl-5-isopropylhexa-2,5-dienoyl-CoA + H2O <=> 3-Hydroxy-2,6-dimethyl-5-methylene-heptanoyl-CoA (R06411, EC 4.2.1.17). Catalysed by enoyl-CoA hydratase: Cagg_1174.
- trans-2-Methyl-5-isopropylhexa-2,5-dienoyl-CoA => 3-Hydroxy-2,6-dimethyl-5-methylene-heptanoyl-CoA. trans-2-Methyl-5-isopropylhexa-2,5-dienoyl-CoA + H2O <=> 3-Hydroxy-2,6-dimethyl-5-methylene-heptanoyl-CoA (R06412, EC 4.2.1.17). Catalysed by enoyl-CoA hydratase: Cagg_1174.
